Glyoxylate and dicarboxylate metabolism in Methyloglobulus morosus KoM1
Subsystem of EMBL GEMs Methyloglobulus morosus KoM1, a genome-scale metabolic model of Methyloglobulus morosus KoM1. It holds 3 reactions and 4 genes.
The model file names no subsystems; reactions are grouped by the subsystem or pathway that their identifiers have in BiGG, VMH, KEGG or MetaCyc, so a group may be only a fragment of its pathway.

1. Glycolate oxidase, EC 1.1.3.15
   Glycolate + O2 -> Glyoxylate + Hydrogen peroxide  (cytosol)
   Genes: WP_023493843.1 and WP_023493844.1 and WP_023493845.1

2. Glyoxylate oxidase
   Glyoxylate + H2O + NAD+ -> 2 H+ + NADH + Oxalate  (cytosol)
   Genes: WP_023493254.1

3. Serine-glyoxilate aminotransferase, EC 2.6.1.45
   Glyoxylate + L-Serine <-> Glycine + Hydroxypyruvate  (cytosol)

Genes: WP_023493254.1, WP_023493843.1, WP_023493844.1, WP_023493845.1